A KEGG organism pathway
Organism: Prevotella sp. oral taxon 299 (Prokaryotes > Bacteria > Bacteroidota > Prevotella)
Genes are placed on KEGG's reference pathway by orthology. The organism may not use every step.

## Reaction sequence 1 (genes listed for only part of it)
(1) Glycine + NAD+ => ADP-5-ethyl-4-methylthiazole-2-carboxylate. Reaction R12026. No gene is listed for this step.
(2) ADP-5-ethyl-4-methylthiazole-2-carboxylate => 2-(2-Carboxy-4-methylthiazol-5-yl)ethyl phosphate. Reaction R10711. No gene is listed for this step.
(3) New starting compound: Aminoimidazole ribotide => 4-Amino-2-methyl-5-(phosphooxymethyl)pyrimidine. Reaction R03472. No gene is listed for this step.
(4) 4-Amino-2-methyl-5-(phosphooxymethyl)pyrimidine => 4-Amino-5-hydroxymethyl-2-methylpyrimidine diphosphate. ATP + 4-Amino-2-methyl-5-(phosphooxymethyl)pyrimidine <=> ADP + 4-Amino-5-hydroxymethyl-2-methylpyrimidine diphosphate (R04509, EC 2.7.4.7). Catalysed by hydroxymethylpyrimidine/phosphomethylpyrimidine kinase: HMPREF0669_01622.
(5) 4-Amino-5-hydroxymethyl-2-methylpyrimidine diphosphate + 2-(2-Carboxy-4-methylthiazol-5-yl)ethyl phosphate => Thiamin monophosphate. 4-Amino-5-hydroxymethyl-2-methylpyrimidine diphosphate + 2-(2-Carboxy-4-methylthiazol-5-yl)ethyl phosphate <=> Thiamin monophosphate + Diphosphate + CO2 (R10712, EC 2.5.1.3). Catalysed by thiamine-phosphate pyrophosphorylase: HMPREF0669_00580.
(6) Thiamin monophosphate => Thiamin diphosphate. ATP + Thiamin monophosphate <=> ADP + Thiamin diphosphate (R00617, EC 2.7.4.16). Catalysed by thiamine-monophosphate kinase: HMPREF0669_01602.

## Reaction sequence 2 (genes listed for only part of it)
(1) 5-(2-Hydroxyethyl)-4-methylthiazole => 4-Methyl-5-(2-phosphooxyethyl)thiazole. Reaction R04448. No gene is listed for this step.
(2) New starting compound: 4-Amino-5-hydroxymethyl-2-methylpyrimidine => 4-Amino-2-methyl-5-(phosphooxymethyl)pyrimidine. ATP + 4-Amino-5-hydroxymethyl-2-methylpyrimidine <=> ADP + 4-Amino-2-methyl-5-(phosphooxymethyl)pyrimidine (R03471, EC 2.7.1.49). Catalysed by hydroxymethylpyrimidine/phosphomethylpyrimidine kinase: HMPREF0669_01622.
(3) 4-Amino-2-methyl-5-(phosphooxymethyl)pyrimidine => 4-Amino-5-hydroxymethyl-2-methylpyrimidine diphosphate. Reaction R04509 (HMPREF0669_01622), as in step 4 of reaction sequence 1.
(4) 4-Amino-5-hydroxymethyl-2-methylpyrimidine diphosphate + 4-Methyl-5-(2-phosphooxyethyl)thiazole => Thiamin monophosphate. 4-Amino-5-hydroxymethyl-2-methylpyrimidine diphosphate + 4-Methyl-5-(2-phosphooxyethyl)thiazole <=> Diphosphate + Thiamin monophosphate (R03223, EC 2.5.1.3). Catalysed by thiamine-phosphate pyrophosphorylase: HMPREF0669_00580.

## Further reactions
* Thiamin monophosphate => Thiamine. Thiamin monophosphate + H2O <=> Thiamine + Orthophosphate (R02135, EC 3.1.3.1, 3.1.3.100). Catalysed by alkaline phosphatase: HMPREF0669_01077; ribosome biogenesis GTPase / thiamine phosphate phosphatase: HMPREF0669_01244.
* Thiamine => Thiamin diphosphate. ATP + Thiamine <=> AMP + Thiamin diphosphate (R00619, EC 2.7.6.2). Catalysed by thiamine pyrophosphokinase: HMPREF0669_01481.
* Thiamin diphosphate => Thiamin monophosphate. Thiamin diphosphate + H2O <=> Thiamin monophosphate + Orthophosphate (R00615, EC 3.6.1.-). Catalysed by ribosome biogenesis GTPase / thiamine phosphate phosphatase: HMPREF0669_01244.
* Thiamin diphosphate => Thiamin triphosphate. Thiamin diphosphate + ADP <=> Thiamin triphosphate + AMP (R11319, EC 2.7.4.3). Catalysed by adenylate kinase: HMPREF0669_01107.
* D-Glyceraldehyde 3-phosphate + Pyruvate => 1-Deoxy-D-xylulose 5-phosphate. Pyruvate + D-Glyceraldehyde 3-phosphate <=> 1-Deoxy-D-xylulose 5-phosphate + CO2 (R05636, EC 2.2.1.7). Catalysed by 1-deoxy-D-xylulose-5-phosphate synthase: HMPREF0669_01761.

This pathway is Thiamine metabolism - Prevotella sp. oral taxon 299.
KEGG pathway pro00730
Class: Metabolism > Metabolism of cofactors and vitamins
